Thiamine diphosphate biosynthesis in Ulvibacterium marinum

Class: Cofactor biosynthesis. Proteins placed by automatic annotation (unreviewed entries).

Sub-pathway: thiamine diphosphate from thiamine phosphate
Step 1 of 1: thiamine-phosphate kinase (EC 2.7.4.16). Genes: thiL (D7Z94_02225, A0A3B0CD04)
  thiamine phosphate + ATP = thiamine diphosphate + ADP [RHEA:15913]
